GMP biosynthesis in Xanthobacter versatilis

Class: Purine metabolism. Proteins placed by automatic annotation (unreviewed entries).

Sub-pathway: GMP from XMP (L-Gln route)
Step 1 of 1: GMP synthase (glutamine-hydrolyzing) (EC 6.3.5.2). Genes: guaA (Xaut_0445, A7ICG0)
  XMP + L-glutamine + ATP + H2O = GMP + L-glutamate + AMP + diphosphate + 2 H(+) [RHEA:11680]
